Organism: Kingella kingae ATCC 23330. Proteins placed by automatic annotation (unreviewed entries).

Sub-pathway: phenylpyruvate from prephenate
Step 1 of 1: prephenate dehydratase (EC 4.2.1.51); chorismate mutase (EC 5.4.99.5). Genes: pheA (HMPREF0476_0351, F5S568)
  prephenate + H(+) = 3-phenylpyruvate + CO2 + H2O [RHEA:21648]
  chorismate = prephenate [RHEA:13897]

Pathway: L-phenylalanine biosynthesis (amino-acid biosynthesis) in Kingella kingae ATCC 23330.
